A KEGG organism pathway
Organism: Populus euphratica (Euphrates poplar) (Eukaryotes > Plants > Eudicots > Willow family)
The steps and any description are KEGG's general ones. This genome's genes are matched to them by orthology.

## Reaction sequence 1
1. Naringenin => Dihydrokaempferol. Naringenin + 2-Oxoglutarate + Oxygen <=> Dihydrokaempferol + Succinate + CO2 (R02444, EC 1.14.11.9). Catalysed by naringenin 3-dioxygenase: 105138720, 105138722.
2. Dihydrokaempferol => cis-3,4-Leucopelargonidin. cis-3,4-Leucopelargonidin + NADP+ <=> Dihydrokaempferol + NADPH + H+ (R03123, EC 1.1.1.219). Catalysed by bifunctional dihydroflavonol 4-reductase/flavanone 4-reductase: 105113121, 105128763.
3. cis-3,4-Leucopelargonidin => Pelargonidin. cis-3,4-Leucopelargonidin + 2-Oxoglutarate + Oxygen <=> Pelargonidin + Succinate + CO2 + 2 H2O (R04276, EC 1.14.20.4). Catalysed by anthocyanidin synthase: 105128970, 105132195.

## Reaction sequence 2
1. p-Coumaroyl-CoA => Isoliquiritigenin. p-Coumaroyl-CoA + 3 Malonyl-CoA + NADPH + H+ <=> Isoliquiritigenin + 4 CoA + 3 CO2 + NADP+ + H2O (R06568, EC 2.3.1.170). Catalysed by chalcone synthase: 105112214, 105129633, 105108716, 105122966, 105122969, 105132582, 105132584, 105132585, 105108112.
2. Isoliquiritigenin <=> Liquiritigenin (R06556, EC 5.5.1.6). Catalysed by chalcone isomerase: 105127462, CHIL (105108689).

## Further reactions
- Naringenin => Eriodictyol. Naringenin + [Reduced NADPH---hemoprotein reductase] + Oxygen <=> Eriodictyol + [Oxidized NADPH---hemoprotein reductase] + H2O (R02442, EC 1.14.14.81, 1.14.14.82). Catalysed by flavonoid 3'-monooxygenase: TT7 (105115867); flavonoid 3',5'-hydroxylase: 105114298, 105125989.
- Luteolin => Tricetin. Luteolin + [Reduced NADPH---hemoprotein reductase] + Oxygen <=> Tricetin + [Oxidized NADPH---hemoprotein reductase] + H2O (R10260, EC 1.14.14.81). Catalysed by flavonoid 3',5'-hydroxylase: 105114298, 105125989.
- Eriodictyol => Taxifolin. Eriodictyol + 2-Oxoglutarate + Oxygen <=> Taxifolin + Succinate + CO2 (R03640, EC 1.14.11.9). Catalysed by naringenin 3-dioxygenase: 105138720, 105138722.
- Taxifolin => Quercetin. Taxifolin + 2-Oxoglutarate + Oxygen <=> Quercetin + Succinate + CO2 + H2O (R02160, EC 1.14.20.6). Catalysed by flavonol synthase: 105116982, 105127840, 105108614, 105114941.
- Quercetin => Myricetin. Quercetin + [Reduced NADPH---hemoprotein reductase] + Oxygen <=> Myricetin + [Oxidized NADPH---hemoprotein reductase] + H2O (R10258, EC 1.14.14.81). Catalysed by flavonoid 3',5'-hydroxylase: 105114298, 105125989.
- Taxifolin => Leucocyanidin. Leucocyanidin + NADP+ <=> Taxifolin + NADPH + H+ (R03636, EC 1.1.1.219). Catalysed by bifunctional dihydroflavonol 4-reductase/flavanone 4-reductase: 105113121, 105128763.
- Leucocyanidin => Cyanidin. Cyanidin + Succinate + CO2 + 2 H2O <=> Leucocyanidin + 2-Oxoglutarate + Oxygen + H+ (R05036, EC 1.14.20.4). Catalysed by anthocyanidin synthase: 105128970, 105132195.
- Cyanidin => (-)-Epicatechin. (-)-Epicatechin + 2 NADP+ <=> Cyanidin + 2 NADPH + H+ (R06542, EC 1.3.1.77). Catalysed by anthocyanidin reductase: BAN (105110148).
- Leucocyanidin => Taxifolin. Leucocyanidin + 2-Oxoglutarate + Oxygen <=> Taxifolin + Succinate + CO2 + H2O (R05723, EC 1.14.20.4). Catalysed by anthocyanidin synthase: 105128970, 105132195.
- Taxifolin => Dihydromyricetin. Taxifolin + [Reduced NADPH---hemoprotein reductase] + Oxygen <=> Dihydromyricetin + [Oxidized NADPH---hemoprotein reductase] + H2O (R03639, EC 1.14.14.81). Catalysed by flavonoid 3',5'-hydroxylase: 105114298, 105125989.
- Dihydromyricetin => Leucodelphinidin. Leucodelphinidin + NADP+ <=> Dihydromyricetin + NADPH + H+ (R05038, EC 1.1.1.219). Catalysed by bifunctional dihydroflavonol 4-reductase/flavanone 4-reductase: 105113121, 105128763.
- Leucodelphinidin => Delphinidin. Delphinidin + Succinate + CO2 + 2 H2O <=> Leucodelphinidin + 2-Oxoglutarate + Oxygen + H+ (R05037, EC 1.14.20.4). Catalysed by anthocyanidin synthase: 105128970, 105132195.
- Delphinidin => (-)-Epigallocatechin. (-)-Epigallocatechin + 2 NADP+ <=> Delphinidin + 2 NADPH + H+ (R06543, EC 1.3.1.77). Catalysed by anthocyanidin reductase: BAN.
- Leucodelphinidin => (+)-Gallocatechin. Leucodelphinidin + NADPH + H+ <=> (+)-Gallocatechin + NADP+ + H2O (R06533, EC 1.17.1.3). Catalysed by leucoanthocyanidin reductase: 105123652, 105113933.
- Dihydromyricetin => Myricetin. Dihydromyricetin + 2-Oxoglutarate + Oxygen <=> Myricetin + Succinate + CO2 + H2O (R06539, EC 1.14.20.6). Catalysed by flavonol synthase: 105116982, 105127840, 105108614, 105114941.
- Leucocyanidin => (+)-Catechin. Leucocyanidin + NADPH + H+ <=> (+)-Catechin + NADP+ + H2O (R06532, EC 1.17.1.3). Catalysed by leucoanthocyanidin reductase: 105123652, 105113933.
- Eriodictyol => Luteoforol. Luteoforol + NADP+ <=> Eriodictyol + NADPH + H+ (R04901, EC 1.1.1.234). Catalysed by bifunctional dihydroflavonol 4-reductase/flavanone 4-reductase: 105113121, 105128763.
- Eriodictyol => Pentahydroxyflavanone. Eriodictyol + [Reduced NADPH---hemoprotein reductase] + Oxygen <=> Pentahydroxyflavanone + [Oxidized NADPH---hemoprotein reductase] + H2O (R04902, EC 1.14.14.81). Catalysed by flavonoid 3',5'-hydroxylase: 105114298, 105125989.
- Pentahydroxyflavanone => Dihydromyricetin. Pentahydroxyflavanone + 2-Oxoglutarate + Oxygen <=> Dihydromyricetin + Succinate + CO2 (R05039, EC 1.14.11.9). Catalysed by naringenin 3-dioxygenase: 105138720, 105138722.
- Eriodictyol => Luteolin. Eriodictyol + [Reduced NADPH---hemoprotein reductase] + Oxygen <=> Luteolin + [Oxidized NADPH---hemoprotein reductase] + 2 H2O (R12279, EC 1.14.19.76). Catalysed by flavone synthase II: 105124985.
- Apigenin => Luteolin. Apigenin + [Reduced NADPH---hemoprotein reductase] + Oxygen <=> Luteolin + [Oxidized NADPH---hemoprotein reductase] + H2O (R06537, EC 1.14.14.81, 1.14.14.82). Catalysed by flavonoid 3'-monooxygenase: TT7; flavonoid 3',5'-hydroxylase: 105114298, 105125989.
- Naringenin => Apiforol. Naringenin + NADPH + H+ <=> Apiforol + NADP+ (R06610, EC 1.1.1.234). Catalysed by bifunctional dihydroflavonol 4-reductase/flavanone 4-reductase: 105113121, 105128763.
- Naringenin => Apigenin. Naringenin + [Reduced NADPH---hemoprotein reductase] + Oxygen <=> Apigenin + [Oxidized NADPH---hemoprotein reductase] + 2 H2O (R12278, EC 1.14.19.76). Catalysed by flavone synthase II: 105124985.
- Dihydrokaempferol => Taxifolin. Dihydrokaempferol + [Reduced NADPH---hemoprotein reductase] + Oxygen <=> Taxifolin + [Oxidized NADPH---hemoprotein reductase] + H2O (R03124, EC 1.14.14.81, 1.14.14.82). Catalysed by flavonoid 3'-monooxygenase: TT7; flavonoid 3',5'-hydroxylase: 105114298, 105125989.
- Dihydrokaempferol => Kaempferol. Dihydrokaempferol + 2-Oxoglutarate + Oxygen <=> Kaempferol + Succinate + CO2 + H2O (R03126, EC 1.14.20.6). Catalysed by flavonol synthase: 105116982, 105127840, 105108614, 105114941.
- Kaempferol => Quercetin. Kaempferol + [Reduced NADPH---hemoprotein reductase] + Oxygen <=> Quercetin + [Oxidized NADPH---hemoprotein reductase] + H2O (R06538, EC 1.14.14.81, 1.14.14.82). Catalysed by flavonoid 3'-monooxygenase: TT7; flavonoid 3',5'-hydroxylase: 105114298, 105125989.
- cis-3,4-Leucopelargonidin => Dihydrokaempferol. cis-3,4-Leucopelargonidin + 2-Oxoglutarate + Oxygen <=> Dihydrokaempferol + Succinate + CO2 + H2O (R06540, EC 1.14.20.4). Catalysed by anthocyanidin synthase: 105128970, 105132195.
- cis-3,4-Leucopelargonidin => Afzelechin. cis-3,4-Leucopelargonidin + NADPH + H+ <=> Afzelechin + NADP+ + H2O (R06615, EC 1.17.1.3). Catalysed by leucoanthocyanidin reductase: 105123652, 105113933.
- Pelargonidin => (-)-Epiafzelechin. (-)-Epiafzelechin + 2 NADP+ <=> Pelargonidin + 2 NADPH + H+ (R06541, EC 1.3.1.77). Catalysed by anthocyanidin reductase: BAN.
- p-Coumaroyl-CoA => Naringenin chalcone. p-Coumaroyl-CoA + 3 Malonyl-CoA <=> Naringenin chalcone + 4 CoA + 3 CO2 (R01613, EC 2.3.1.74). Catalysed by chalcone synthase: 105112214, 105129633, 105108716, 105122966, 105122969, 105132582, 105132584, 105132585, 105108112.
- Naringenin chalcone => Naringenin. Naringenin <=> Naringenin chalcone (R02446, EC 5.5.1.6). Catalysed by chalcone isomerase: 105127462, CHIL.
- p-Coumaroyl-CoA => 4-Coumaroylshikimate. p-Coumaroyl-CoA + Shikimate <=> CoA + 4-Coumaroylshikimate (R02416, EC 2.3.1.133). Catalysed by shikimate O-hydroxycinnamoyltransferase: 105132658, 105134821, 105138032, 105138033, 105113952, SHT (105121160), 105121192, 105121198, 105130714, 105130715, 105130717, 105137297, 105107802, 105134196, 105134197, 105108969, 105134310, 105119631, 105115892, 105115893, 105118611, 105122903, 105129281.
- 4-Coumaroylshikimate => 5-O-Caffeoylshikimic acid. 4-Coumaroylshikimate + [Reduced NADPH---hemoprotein reductase] + Oxygen <=> 5-O-Caffeoylshikimic acid + [Oxidized NADPH---hemoprotein reductase] + H2O (R06582, EC 1.14.14.96). Catalysed by 5-O-(4-coumaroyl)-D-quinate 3'-monooxygenase: 105136908, 105137345.
- 5-O-Caffeoylshikimic acid => Caffeoyl-CoA. 5-O-Caffeoylshikimic acid + CoA <=> Caffeoyl-CoA + Shikimate (R07433, EC 2.3.1.133). Catalysed by shikimate O-hydroxycinnamoyltransferase: 105132658, 105134821, 105138032, 105138033, 105113952, SHT, 105121192, 105121198, 105130714, 105130715, 105130717, 105137297, 105107802, 105134196, 105134197, 105108969, 105134310, 105119631, 105115892, 105115893, 105118611, 105122903, 105129281.
- Caffeoyl-CoA => Feruloyl-CoA. S-Adenosyl-L-methionine + Caffeoyl-CoA <=> S-Adenosyl-L-homocysteine + Feruloyl-CoA (R01942, EC 2.1.1.104). Catalysed by caffeoyl-CoA O-methyltransferase: CCOAOMT1 (105108214), 105114140, 105125580, 105123829, 105107779.
- Feruloyl-CoA => Homoeriodictyol chalcone. Feruloyl-CoA + 3 Malonyl-CoA <=> Homoeriodictyol chalcone + 4 CoA + 3 CO2 (R07989, EC 2.3.1.74). Catalysed by chalcone synthase: 105112214, 105129633, 105108716, 105122966, 105122969, 105132582, 105132584, 105132585, 105108112.
- Caffeoyl-CoA => Eriodictyol chalcone. Caffeoyl-CoA + 3 Malonyl-CoA <=> Eriodictyol chalcone + 4 CoA + 3 CO2 (R07988, EC 2.3.1.74). Catalysed by chalcone synthase: 105112214, 105129633, 105108716, 105122966, 105122969, 105132582, 105132584, 105132585, 105108112.
- p-Coumaroyl-CoA => p-Coumaroyl quinic acid. p-Coumaroyl-CoA + Quinate <=> CoA + p-Coumaroyl quinic acid (R07432, EC 2.3.1.133). Catalysed by shikimate O-hydroxycinnamoyltransferase: 105132658, 105134821, 105138032, 105138033, 105113952, SHT, 105121192, 105121198, 105130714, 105130715, 105130717, 105137297, 105107802, 105134196, 105134197, 105108969, 105134310, 105119631, 105115892, 105115893, 105118611, 105122903, 105129281.
- p-Coumaroyl quinic acid => Chlorogenate. p-Coumaroyl quinic acid + [Reduced NADPH---hemoprotein reductase] + Oxygen <=> Chlorogenate + [Oxidized NADPH---hemoprotein reductase] + H2O (R04342, EC 1.14.14.96). Catalysed by 5-O-(4-coumaroyl)-D-quinate 3'-monooxygenase: 105136908, 105137345.
- Chlorogenate => Caffeoyl-CoA. Caffeoyl-CoA + Quinate <=> CoA + Chlorogenate (R01945, EC 2.3.1.133). Catalysed by shikimate O-hydroxycinnamoyltransferase: 105132658, 105134821, 105138032, 105138033, 105113952, SHT, 105121192, 105121198, 105130714, 105130715, 105130717, 105137297, 105107802, 105134196, 105134197, 105108969, 105134310, 105119631, 105115892, 105115893, 105118611, 105122903, 105129281.
- Dihydro-4-coumaroyl-CoA => Phloretin. Dihydro-4-coumaroyl-CoA + 3 Malonyl-CoA <=> Phloretin + 4 CoA + 3 CO2 (R12117, EC 2.3.1.74). Catalysed by chalcone synthase: 105112214, 105129633, 105108716, 105122966, 105122969, 105132582, 105132584, 105132585, 105108112.
- Phloretin => Phlorizin. UDP-glucose + Phloretin <=> UDP + Phlorizin (R12088, EC 2.4.1.357). Catalysed by phlorizin synthase: 105108601.
- Butein <=> Butin (R07995, EC 5.5.1.6). Catalysed by chalcone isomerase: 105127462, CHIL.
- Butin => Fustin. Butin + 2-Oxoglutarate + Oxygen <=> Fustin + Succinate + CO2 (R07997, EC 1.14.11.9). Catalysed by naringenin 3-dioxygenase: 105138720, 105138722.
- Fustin => Fisetinidol-4beta-ol. Fisetinidol-4beta-ol + NADP+ <=> Fustin + NADPH + H+ (R07999, EC 1.1.1.219). Catalysed by bifunctional dihydroflavonol 4-reductase/flavanone 4-reductase: 105113121, 105128763.
- Liquiritigenin => Garbanzol. Liquiritigenin + 2-Oxoglutarate + Oxygen <=> Garbanzol + Succinate + CO2 (R07996, EC 1.14.11.9). Catalysed by naringenin 3-dioxygenase: 105138720, 105138722.
- Garbanzol => 5-Deoxyleucopelargonidin. 5-Deoxyleucopelargonidin + NADP+ <=> Garbanzol + NADPH + H+ (R07998, EC 1.1.1.219). Catalysed by bifunctional dihydroflavonol 4-reductase/flavanone 4-reductase: 105113121, 105128763.
- Garbanzol => Fustin. Garbanzol + [Reduced NADPH---hemoprotein reductase] + Oxygen <=> Fustin + [Oxidized NADPH---hemoprotein reductase] + H2O (R08032, EC 1.14.14.82). Catalysed by flavonoid 3'-monooxygenase: TT7.
- Liquiritigenin => Butin. Liquiritigenin + [Reduced NADPH---hemoprotein reductase] + Oxygen <=> Butin + [Oxidized NADPH---hemoprotein reductase] + H2O (R08002, EC 1.14.14.82). Catalysed by flavonoid 3'-monooxygenase: TT7.
- Liquiritigenin => 7,4'-Dihydroxyflavone. Liquiritigenin + [Reduced NADPH---hemoprotein reductase] + Oxygen <=> 7,4'-Dihydroxyflavone + [Oxidized NADPH---hemoprotein reductase] + 2 H2O (R12277, EC 1.14.19.76). Catalysed by flavone synthase II: 105124985.
- Cinnamoyl-CoA => Pinocembrin chalcone. Cinnamoyl-CoA + 3 Malonyl-CoA <=> Pinocembrin chalcone + 4 CoA + 3 CO2 (R07987, EC 2.3.1.74). Catalysed by chalcone synthase: 105112214, 105129633, 105108716, 105122966, 105122969, 105132582, 105132584, 105132585, 105108112.
- Pinocembrin chalcone <=> Pinocembrin (R07990, EC 5.5.1.6). Catalysed by chalcone isomerase: 105127462, CHIL.
- Pinocembrin => Pinobanksin. Pinocembrin + 2-Oxoglutarate + Oxygen <=> Pinobanksin + Succinate + CO2 (R07993, EC 1.14.11.9). Catalysed by naringenin 3-dioxygenase: 105138720, 105138722.
- Pinobanksin => Galangin. Pinobanksin + 2-Oxoglutarate + Oxygen <=> Galangin + Succinate + CO2 + H2O (R08082, EC 1.14.20.6). Catalysed by flavonol synthase: 105116982, 105127840, 105108614, 105114941.
- Cinnamoyl-CoA => p-Coumaroyl-CoA. Cinnamoyl-CoA + [Reduced NADPH---hemoprotein reductase] + Oxygen <=> p-Coumaroyl-CoA + [Oxidized NADPH---hemoprotein reductase] + H2O (R08815, EC 1.14.14.91). Catalysed by trans-cinnamate 4-monooxygenase: C4H (105123239), 105120907, 105137660, 105118872.

## Compounds on the reference map, across all species
p-Coumaroyl-CoA; Caffeoyl-CoA; Quercetin; Feruloyl-CoA; Naringenin; Cinnamoyl-CoA; Phloretin; Chlorogenate; Dihydrokaempferol; Fustin; Vitexin; Apigenin; Luteolin; Phlorizin; Taxifolin; Hesperetin; Dihydromyricetin; 4-Coumaroylshikimate; cis-3,4-Leucopelargonidin; Isosakuranetin; Eriodictyol; Kaempferol; Pelargonidin; Cyanidin; Leucocyanidin; Luteoforol; Delphinidin; Leucodelphinidin; Pentahydroxyflavanone; Naringenin chalcone; (+)-Catechin; Butein; Isoliquiritigenin; Naringenin 7-O-beta-D-glucoside; Afzelechin; Butin; (-)-Epicatechin; Fisetinidol-4beta-ol; Garbanzol; Homoeriodictyol; Liquiritigenin; Naringin; Neohesperidin; Pinobanksin; Pinocembrin; Sakuranetin; Chrysin; Galangin; Myricetin; Tricetin; 5-O-Caffeoylshikimic acid; 7,4'-Dihydroxyflavone; Apiforol; (+)-Gallocatechin; (-)-Epiafzelechin; (-)-Epigallocatechin; p-Coumaroyl quinic acid; Eriodictyol chalcone; Pinocembrin chalcone; Homoeriodictyol chalcone; Phlorizin chalcone; 2',4,4',6'-Tetrahydroxychalcone 4'-O-glucoside; 2',3,4,4',6'-Peptahydroxychalcone 4'-O-glucoside; Aureusidin 6-O-glucoside; Bracteatin 6-O-glucoside; 5-Deoxyleucopelargonidin; Desmethylxanthohumol; Xanthohumol; Pinobanksin 3-O-acetate; Pinostrobin; Hesperetin 7-O-glucoside; 8-C-Glucosylnaringenin; Dihydro-4-coumaroyl-CoA; 4-O-Methylxanthohumol

Name of this pathway: Flavonoid biosynthesis - Populus euphratica (Euphrates poplar)
KEGG pathway peu00941
Class: Metabolism > Biosynthesis of other secondary metabolites

Flavonoids are a major class of plant secondary metabolites that serves a multitude of functions including pigments and antioxidant activity. Flavonoids are synthesized from phenylpropanoid derivatives by condensation with malonyl-CoA. For example, condensation of p-coumaroyl-CoA (C6-C3) with three malonyl-CoA (C3) molecules results in naringenin chalcone with a diphenylpropane (C6-C3-C6) unit, which is converted to naringenin with the flavone (2-phenylchromen-4-one) backbone by conjugate ring closure. These and further modifications yield a variety of structural forms including chalcones, flavanones, dihyroflavonols, and flavans, anthocyanins, flavones and flavonols, and isoflavonoids.

## Modules complete in this genome
- Flavanone biosynthesis, phenylalanine => naringenin (M00137)
- Flavonoid biosynthesis, naringenin => pelargonidin (M00138)

## Related pathways
- Phenylpropanoid biosynthesis; Anthocyanin biosynthesis; Isoflavonoid biosynthesis; Flavone and flavonol biosynthesis
